A KEGG organism pathway
Organism: Sphingomonas taxi (Prokaryotes > Bacteria > Alphaproteobacteria > Sphingomonas)
Genes are placed on KEGG's reference pathway by orthology. The organism may not use every step.

[Reaction sequence 1]
Step 1: L-Glutamate => N-Acetyl-L-glutamate. Acetyl-CoA + L-Glutamate <=> CoA + N-Acetyl-L-glutamate (R00259, EC 2.3.1.1). Catalysed by glutamate N-acetyltransferase / amino-acid N-acetyltransferase: MC45_04675.
Step 2: N-Acetyl-L-glutamate => N-Acetyl-L-glutamate 5-phosphate. ATP + N-Acetyl-L-glutamate <=> ADP + N-Acetyl-L-glutamate 5-phosphate (R02649, EC 2.7.2.8). Catalysed by acetylglutamate kinase: MC45_12160.
Step 3: N-Acetyl-L-glutamate 5-phosphate => N-Acetyl-L-glutamate 5-semialdehyde. N-Acetyl-L-glutamate 5-semialdehyde + Orthophosphate + NADP+ <=> N-Acetyl-L-glutamate 5-phosphate + NADPH + H+ (R03443, EC 1.2.1.38). Catalysed by N-acetyl-gamma-glutamyl-phosphate reductase: MC45_04300.
Step 4: N-Acetyl-L-glutamate 5-semialdehyde => N-Acetylornithine. N-Acetylornithine + 2-Oxoglutarate <=> N-Acetyl-L-glutamate 5-semialdehyde + L-Glutamate (R02283, EC 2.6.1.11). Catalysed by acetylornithine/N-succinyldiaminopimelate aminotransferase: MC45_09115.
Step 5: N-Acetylornithine <=> L-Ornithine. N-Acetylornithine + L-Glutamate <=> L-Ornithine + N-Acetyl-L-glutamate (R02282, EC 2.3.1.35). Catalysed by glutamate N-acetyltransferase / amino-acid N-acetyltransferase: MC45_04675.

[Reaction sequence 2]
Step 1: Carbamoyl phosphate + L-Ornithine => L-Citrulline. Carbamoyl phosphate + L-Ornithine <=> Orthophosphate + L-Citrulline (R01398, EC 2.1.3.3). Catalysed by ornithine carbamoyltransferase: MC45_09110.
Step 2: L-Citrulline + L-Aspartate => N-(L-Arginino)succinate. ATP + L-Citrulline + L-Aspartate <=> AMP + Diphosphate + N-(L-Arginino)succinate (R01954, EC 6.3.4.5). Catalysed by argininosuccinate synthase: MC45_07930.
Step 3: N-(L-Arginino)succinate => L-Arginine + Fumarate. N-(L-Arginino)succinate <=> Fumarate + L-Arginine (R01086, EC 4.3.2.1). Catalysed by argininosuccinate lyase: MC45_13335.

[Reaction sequence 3 (genes listed for only part of it)]
Step 1: Ammonia => L-Glutamine. ATP + L-Glutamate + Ammonia <=> ADP + Orthophosphate + L-Glutamine (R00253, EC 6.3.1.2). Catalysed by glutamine synthetase: glnA (MC45_05750).
Step 2: L-Glutamine => Carbamoyl phosphate. 2 ATP + L-Glutamine + HCO3- + H2O <=> 2 ADP + Orthophosphate + L-Glutamate + Carbamoyl phosphate (R00575, EC 6.3.5.5). Catalysed by carbamoyl-phosphate synthase large subunit: MC45_06235; carbamoyl-phosphate synthase small subunit: MC45_06245.
Step 3: Carbamoyl phosphate => L-Citrulline. Reaction R01398 (MC45_09110), as in step 1 of reaction sequence 2.
Step 4: L-Citrulline => N-(L-Arginino)succinate. Reaction R01954 (MC45_07930), as in step 2 of reaction sequence 2.
Step 5: N-(L-Arginino)succinate => L-Arginine. Reaction R01086 (MC45_13335), as in step 3 of reaction sequence 2.
Step 6: L-Arginine => CO2 + Ammonia. Reaction R13308. No gene is listed for this step.

[Further reactions]
L-Glutamate <=> Ammonia. L-Glutamate + NAD+ + H2O <=> 2-Oxoglutarate + Ammonia + NADH + H+ (R00243, EC 1.4.1.2). Catalysed by glutamate dehydrogenase: MC45_08955.
L-Glutamine => Ammonia. L-Glutamine + H2O <=> L-Glutamate + Ammonia (R00256, EC 3.5.1.2, 6.3.5.5). Catalysed by glutaminase: MC45_01025; carbamoyl-phosphate synthase large subunit: MC45_06235; carbamoyl-phosphate synthase small subunit: MC45_06245; phosphoribosylformylglycinamidine synthase subunit PurQ / glutaminase: MC45_11685.
2-Oxoglutarate => L-Glutamate. L-Aspartate + 2-Oxoglutarate <=> Oxaloacetate + L-Glutamate (R00355, EC 2.6.1.1). Catalysed by aspartate aminotransferase: MC45_08055.

[Compounds on the reference map, across all species]
CO2; Ammonia; L-Glutamate; 2-Oxoglutarate; L-Aspartate; L-Arginine; L-Glutamine; L-Ornithine; Urea; Fumarate; Carbamoyl phosphate; HCO3-; L-Citrulline; N-Acetylornithine; N-Acetyl-L-glutamate; Urea-1-carboxylate; N-Acetyl-L-glutamate 5-semialdehyde; N-(L-Arginino)succinate; N-Acetyl-L-glutamate 5-phosphate; N-Acetyl-L-citrulline; LysW-L-glutamate; LysW-L-glutamyl 5-phosphate; LysW-L-glutamate 5-semialdehyde; LysW-L-ornithine

This pathway is Arginine biosynthesis - Sphingomonas taxi.
KEGG pathway stax00220
Class: Metabolism > Amino acid metabolism

[Modules complete in this genome]
Ornithine biosynthesis, glutamate => ornithine (M00028)
Arginine biosynthesis, ornithine => arginine (M00844)

[Related pathways]
Citrate cycle (TCA cycle); Pyrimidine metabolism; Alanine, aspartate and glutamate metabolism; Arginine and proline metabolism; D-Amino acid metabolism; Nitrogen metabolism
